Pyruvate metabolism - Peptostreptococcaceae bacterium oral taxon 929
KEGG pathway pbq00620
Organism: Peptostreptococcaceae bacterium oral taxon 929 (Prokaryotes > Bacteria > Clostridia > unclassified Peptostreptococcaceae)
Derived from the reference map by orthology, which does not show that the pathway is active here.
Only part of this genome's gene assignments is listed here.
Class: Metabolism > Carbohydrate metabolism

## Pyruvate oxidation, pyruvate => acetyl-CoA (module M00307, complete in this genome)
Step 1: Pyruvate + Thiamin diphosphate => 2-(alpha-Hydroxyethyl)thiamine diphosphate. Reaction R00014.
Step 2: 2-(alpha-Hydroxyethyl)thiamine diphosphate + Enzyme N6-(lipoyl)lysine => [Dihydrolipoyllysine-residue acetyltransferase] S-acetyldihydrolipoyllysine + Thiamin diphosphate. Reaction R03270.
Step 3: [Dihydrolipoyllysine-residue acetyltransferase] S-acetyldihydrolipoyllysine <=> Acetyl-CoA + Enzyme N6-(dihydrolipoyl)lysine. Reaction R02569.
  Alternative to steps 1-3: Pyruvate => Acetyl-CoA. Pyruvate + CoA + NAD+ <=> Acetyl-CoA + CO2 + NADH + H+ (R00209, EC 1.2.1.104). Catalysed by dihydrolipoyl dehydrogenase: lpdA (C3V37_01955). Alternatively: 2 Reduced ferredoxin + Acetyl-CoA + CO2 + 2 H+ <=> 2 Oxidized ferredoxin + Pyruvate + CoA (R01196, EC 1.2.7.1). Catalysed by pyruvate-ferredoxin/flavodoxin oxidoreductase: nifJ (C3V37_07290). Alternatively: Pyruvate + CoA + Oxidized flavodoxin <=> Acetyl-CoA + CO2 + Reduced flavodoxin (R10866, EC 1.2.8.1). Catalysed by pyruvate-ferredoxin/flavodoxin oxidoreductase: nifJ.
Step 4: Enzyme N6-(dihydrolipoyl)lysine <=> Enzyme N6-(lipoyl)lysine. Enzyme N6-(dihydrolipoyl)lysine + NAD+ <=> Enzyme N6-(lipoyl)lysine + NADH + H+ (R07618, EC 1.8.1.4). Catalysed by dihydrolipoyl dehydrogenase: lpdA.

## Phosphate acetyltransferase-acetate kinase pathway, acetyl-CoA => acetate (module M00579, complete in this genome)
Step 1: Acetyl-CoA <=> Acetyl phosphate. Acetyl-CoA + Orthophosphate <=> CoA + Acetyl phosphate (R00230, EC 2.3.1.8). Catalysed by phosphate acetyltransferase: pta (C3V37_02865).
Step 2: Acetyl phosphate <=> Acetate. ATP + Acetate <=> ADP + Acetyl phosphate (R00315, EC 2.7.2.1). Catalysed by acetate kinase: C3V37_01945.

## Further reactions
  Pyruvate <=> Phosphoenolpyruvate. ATP + Pyruvate + Orthophosphate <=> AMP + Phosphoenolpyruvate + Diphosphate (R00206, EC 2.7.9.1). Catalysed by pyruvate, orthophosphate dikinase: C3V37_01555.
  Phosphoenolpyruvate => Pyruvate. ATP + Pyruvate <=> ADP + Phosphoenolpyruvate (R00200, EC 2.7.1.40). Catalysed by pyruvate kinase: pyk (C3V37_00395).
  (S)-Malate <=> Pyruvate. (S)-Malate + NAD+ <=> Pyruvate + CO2 + NADH + H+ (R00214, EC 1.1.1.38). Catalysed by malate dehydrogenase (oxaloacetate-decarboxylating): C3V37_04870.
  Phosphoenolpyruvate => Pyruvate. Nucleoside triphosphate + Pyruvate <=> NDP + Phosphoenolpyruvate (R02320, EC 2.7.1.40). Catalysed by pyruvate kinase: pyk.
  (S)-Malate <=> Fumarate. (S)-Malate <=> Fumarate + H2O (R01082, EC 4.2.1.2). Catalysed by fumarate hydratase subunit alpha: C3V37_01020; fumarate hydratase subunit beta: C3V37_01015.
  (R)-S-Lactoylglutathione => (R)-Lactate. (R)-S-Lactoylglutathione + H2O <=> Glutathione + (R)-Lactate (R01736, EC 3.1.2.6). Catalysed by hydroxyacylglutathione hydrolase: C3V37_02150.

## Modules complete in this genome
  Phosphate acetyltransferase-acetate kinase pathway, acetyl-CoA => acetate (M00579)
  Pyruvate oxidation, pyruvate => acetyl-CoA (M00307)
